Organism: Vibrio anguillarum M3, genome GCF_000462975.1 (Gammaproteobacteria); 11 of 11 orthologous groups of one pathway present.

- IlvA, Threonine deaminase (COG1171; EC 4.3.1.19): N175_RS00950 (WP_013855562.1, 512 aa)
  L-threonine = 2-oxobutanoate + NH4(+)
- IlvB, Acetolactate synthase large subunit (COG0028; EC 2.2.1.6): N175_RS00930 (WP_020977691.1, 548 aa), N175_RS02070 (WP_013855759.1, 565 aa), N175_RS03530 (WP_013856017.1, 579 aa), N175_RS15885 (WP_041769294.1, 567 aa)
  2 pyruvate + H(+) = (2S)-2-acetolactate + CO2
- IlvH, Acetolactate synthase small subunit (COG0440; EC 2.2.1.6): N175_RS03535 (WP_010319822.1, 164 aa)
  2 pyruvate + H(+) = (2S)-2-acetolactate + CO2
- IlvC, Ketol-acid reductoisomerase (COG0059; EC 1.1.1.86): N175_RS01450 (WP_013855650.1, 494 aa)
  (1) (2R)-2,3-dihydroxy-3-methylbutanoate + NADP(+) = (2S)-2-acetolactate + NADPH + H(+). (2) (2R,3R)-2,3-dihydroxy-3-methylpentanoate + NADP(+) = (S)-2-ethyl-2-hydroxy-3-oxobutanoate + NADPH + H(+)
- IlvD, Dihydroxyacid dehydratase (COG0129; EC 4.2.1.9): N175_RS00945 (WP_013855561.1, 613 aa), N175_RS05985 (WP_013856466.1, 603 aa)
  (2R)-2,3-dihydroxy-3-methylbutanoate = 3-methyl-2-oxobutanoate + H2O
- LeuA, Isopropylmalate synthase (COG0119; EC 2.3.3.13): N175_RS03505 (WP_013856011.1, 515 aa)
  3-methyl-2-oxobutanoate + acetyl-CoA + H2O = (2S)-2-isopropylmalate + CoA + H(+)
- LeuC, 3-isopropylmalate dehydratase large subunit (COG0065; EC 4.2.1.33): N175_RS03495 (WP_013856009.1, 473 aa)
  (2R,3S)-3-isopropylmalate = (2S)-2-isopropylmalate
- LeuD, 3-isopropylmalate dehydratase small subunit (COG0066; EC 4.2.1.33): N175_RS03490 (WP_013856008.1, 200 aa)
  (2R,3S)-3-isopropylmalate = (2S)-2-isopropylmalate
- IlvE, Branched-chain amino acid aminotransferase (COG0115; EC 2.6.1.42): N175_RS00940 (WP_010319931.1, 312 aa), N175_RS05700 (WP_013856408.1, 265 aa)
  L-leucine + 2-oxoglutarate = 4-methyl-2-oxopentanoate + L-glutamate
- AspB, Alanine aminotransferase (COG0436; EC 2.6.1.2): N175_RS05795 (WP_013856428.1, 404 aa)
  L-alanine + 2-oxoglutarate = pyruvate + L-glutamate
- TyrB, Aromatic amino acid transferase (COG1448; EC 2.6.1.57): N175_RS07505 (WP_013856755.1, 399 aa), N175_RS14540 (WP_013867862.1, 393 aa)
  an aromatic L-alpha-amino acid + 2-oxoglutarate = an aromatic oxo-acid + L-glutamate

Pathway or system: Isoleucine, leucine, valine biosynthesis.
